Synthesis, secretion, and inactivation of Glucagon-like Peptide-1 (GLP-1)

Organism: Bos taurus
Source: Reactome R-BTA-381771; GO: glucagon processing (GO:0120116)

Inferred computationally, by protein orthology, from the curated human pathway; names of forms and residue numbers follow that pathway's proteins.

Parent pathway: Incretin synthesis, secretion, and inactivation

Evidence (PubMed): 1499644, 17498508, 17263764, 17928588, 19074620, 11564718

Steps, following the curated links (steps without a link are placed after those that make their inputs):

Step 1: Glucagon-like Peptide 1 is secreted from intestinal L cells
Inputs: ArgN-GCG(98-127) [secretory granule lumen]
Outputs: ArgN-GCG(98-127) [extracellular region]
Activated by: LEP [extracellular region] | GPR119:monoacylglycerol [plasma membrane] | Gustducin [plasma membrane] | AcCho [extracellular region] | FFAR1:FFAR1 ligands [plasma membrane] | Glc [extracellular region] | GRP(24-50) [extracellular region] | FFAR4:FFAR4 ligands [plasma membrane]
Where:
  ArgN-GCG(98-127): with L-arginine amide at 127
  GPR119:monoacylglycerol = complex of G5E5H9, Ligands of GPR119
  Ligands of GPR119 = any of 1-acyl LPC, oleoyl ethanolamide
  1-acyl LPC = 1-O-acyl-sn-glycero-3-phosphocholine(1+)
  Gustducin = complex of GNAT3, GNB1,3, GNG13
  GNB1,3 = any of GNB1, GNB3
  AcCho = acetylcholine
  FFAR1:FFAR1 ligands = complex of G3MZT6, FFAR1 ligands
  FFAR1 ligands = any of PALM, pentadecanoate, OLEA, DDCX
  PALM = hexadecanoate
  OLEA = oleate
  DDCX = dodecanoate
  Glc = D-glucopyranose
  FFAR4:FFAR4 ligands = complex of FFAR4, FFAR4 ligands
  FFAR4 ligands = any of 11,14,17-eicosatrienoic acid, 8,11,14-Eicosatrienoic acid, ELDA, EPA, MYSA, Stearate, ALA, GLA, Pmoa, DTTA, DPA, DHA, PALM, OLEA
  11,14,17-eicosatrienoic acid = all-cis-icosa-11,14,17-trienoic acid
  8,11,14-Eicosatrienoic acid = all-cis-icosa-8,11,14-trienoic acid
  ELDA = elaidic acid
  EPA = all-cis-5,8,11,14,17-icosapentaenoate
  MYSA = tetradecanoic acid
  Stearate = magnesium distearate
  ALA = alpha-linolenic acid
  GLA = gamma-linolenic acid
  Pmoa = palmitoleic acid
  DTTA = all-cis-docosa-7,10,13,16-tetraenoic acid
  DPA = (7Z,10Z,13Z,16Z,19Z)-docosapentaenoate
  DHA = (4Z,7Z,10Z,13Z,16Z,19Z)-docosahexaenoate
Evidence (PubMed): 17065399, 14719035, 18519800, 16219666, 17681422, 15619630, 12810581, 11564718, 12540594, 19001044
Next: step 3, step 2
Leads on, in another pathway, to: GLP1R binds GLP1 (in Glucagon-type ligand receptors)

Step 2: DPP4(39-766) hydrolyzes Glucagon-like Peptide-1 (GLP-1)
Inputs: ArgN-GCG(98-127)
Outputs: ArgN-GCG(100-127)
Takes place in: extracellular region
Catalysed by: DPP4(39-766), serine-type endopeptidase activity (EC 3.4.21.-)
Where:
  ArgN-GCG(100-127): with L-arginine amide at 127
Evidence (PubMed): 8798518, 14719797, 7883856, 15584901, 8100523

Step 3: DPP4(1-766) hydrolyzes Glucagon-like Peptide-1 (GLP-1)
Inputs: ArgN-GCG(98-127)
Outputs: ArgN-GCG(100-127)
Takes place in: extracellular region
Catalysed by: DPP4(1-766) [plasma membrane], serine-type endopeptidase activity (EC 3.4.21.-)
Evidence (PubMed): 8798518, 14719797, 15584901, 8100523

Step 4: Proglucagon translocates from the ER Lumen to secretory granules
Inputs: GCG(21-180) [endoplasmic reticulum lumen]
Outputs: GCG(21-180) [secretory granule lumen]
Evidence (PubMed): 3900195

Step 5: DPP4 binds DPP4 inhibitors
Inputs: DPP4 inhibitors + DPP4(39-766)
Outputs: DPP4:DPP4 inhibitors
Takes place in: extracellular region
Where:
  DPP4 inhibitors = any of sitagliptin, vildagliptin, saxagliptin, linagliptin, gemigliptin, anagliptin, teneligliptin, alogliptin, trelagliptin, omarigliptin, evogliptin, gosogliptin
  sitagliptin = sitagliptin [Guide to Pharmacology:6286]
  vildagliptin = vildagliptin [Guide to Pharmacology:6310]
  saxagliptin = saxagliptin [Guide to Pharmacology:6316]
  linagliptin = linagliptin [Guide to Pharmacology:6318]
  gemigliptin = Gemigliptin [PubChem Compound:11953153]
  anagliptin = anagliptin [Guide to Pharmacology:11582]
  teneligliptin = teneligliptin [Guide to Pharmacology:9906]
  alogliptin = alogliptin [Guide to Pharmacology:6319]
  trelagliptin = Trelagliptin [PubChem Compound:15983988]
  omarigliptin = omarigliptin [Guide to Pharmacology:8402]
  evogliptin = evogliptin [PubChem Compound:25022354]
  gosogliptin = gosogliptin [Guide to Pharmacology:7413]
  DPP4:DPP4 inhibitors = complex of DPP4 inhibitors, DPP4(39-766)
Evidence (PubMed): 11978683, 30828317, 16517403, 15126524, 8100523

Members (11): DPP4, FFAR4, G3MZT6, G5E5H9, G8BLB4, GCG, GNAT3, GNB1, GNB3, GNG13, GRP